Organism: Amborella trichopoda
Source: MapMan bin assignment (PLAZA 5.0)

Component COG1 (1):
ATR0743G251

Component COG2 (1):
ATR0561G088

Component COG3 (1):
ATR0099G047

Component COG4 (1):
ATR0697G195

Component COG5 (1):
ATR0605G001

Component COG6 (1):
ATR0665G266

Component COG7 (1):
ATR0317G078

Component COG8 (1):
ATR0686G037

MapMan bin: Vesicle trafficking > Golgi-ER retrograde trafficking > vesicle tethering > COG tethering complex
Identifier: 22.2.3.1
Parent bin: Vesicle trafficking > Golgi-ER retrograde trafficking > vesicle tethering
Child terms with annotated genes: Vesicle trafficking > Golgi-ER retrograde trafficking > vesicle tethering > COG tethering complex > component COG1 (1); Vesicle trafficking > Golgi-ER retrograde trafficking > vesicle tethering > COG tethering complex > component COG2 (1); Vesicle trafficking > Golgi-ER retrograde trafficking > vesicle tethering > COG tethering complex > component COG3 (1); Vesicle trafficking > Golgi-ER retrograde trafficking > vesicle tethering > COG tethering complex > component COG4 (1); Vesicle trafficking > Golgi-ER retrograde trafficking > vesicle tethering > COG tethering complex > component COG5 (1); Vesicle trafficking > Golgi-ER retrograde trafficking > vesicle tethering > COG tethering complex > component COG6 (1); Vesicle trafficking > Golgi-ER retrograde trafficking > vesicle tethering > COG tethering complex > component COG7 (1); Vesicle trafficking > Golgi-ER retrograde trafficking > vesicle tethering > COG tethering complex > component COG8 (1)
